Organism: Poritiphilus flavus. Proteins placed by automatic annotation (unreviewed entries).

Sub-pathway: thiamine diphosphate from thiamine phosphate
Step 1 of 1: thiamine-phosphate kinase (EC 2.7.4.16). Genes: thiL (GTQ38_02675, A0A6L9E8U5)
  thiamine phosphate + ATP = thiamine diphosphate + ADP [RHEA:15913]

Pathway: thiamine diphosphate biosynthesis (cofactor biosynthesis) in Poritiphilus flavus.
